A KEGG organism pathway
Organism: Rossellomorea marisflavi (Prokaryotes > Bacteria > Bacilli > Rossellomorea)
Projected from a reference pathway through KEGG orthologs, so not all of it need apply to this organism.

## Reaction sequence 1
1. Acetyl-CoA + Oxaloacetate <=> Citrate. Citrate + CoA <=> Acetyl-CoA + H2O + Oxaloacetate (R00351, EC 2.3.3.1, 2.3.3.5). Catalysed by citrate synthase: D5E69_11335; 2-methylcitrate synthase: citZ (D5E69_16275).
2. Citrate <=> cis-Aconitate. Citrate <=> cis-Aconitate + H2O (R01325, EC 4.2.1.3). Catalysed by aconitate hydratase A / 2-methylisocitrate dehydratase: acnA (D5E69_11660).
3. cis-Aconitate <=> Isocitrate. Isocitrate <=> cis-Aconitate + H2O (R01900, EC 4.2.1.3). Catalysed by aconitate hydratase A / 2-methylisocitrate dehydratase: acnA.
4. Isocitrate => Glyoxylate. Isocitrate <=> Succinate + Glyoxylate (R00479, EC 4.1.3.1). Catalysed by isocitrate/methylisocitrate lyase: aceA (D5E69_02125).
5. Acetyl-CoA + Glyoxylate <=> (S)-Malate. (S)-Malate + CoA <=> Acetyl-CoA + H2O + Glyoxylate (R00472, EC 2.3.3.9). Catalysed by malate synthase: aceB (D5E69_02120).
6. (S)-Malate <=> Oxaloacetate. (S)-Malate + NAD+ <=> Oxaloacetate + NADH + H+ (R00342, EC 1.1.1.37). Catalysed by malate dehydrogenase: mdh (D5E69_16265).

## Further reactions
  Acetyl-CoA => Acetoacetyl-CoA. 2 Acetyl-CoA <=> CoA + Acetoacetyl-CoA (R00238, EC 2.3.1.9). Catalysed by acetyl-CoA C-acetyltransferase: D5E69_13905, D5E69_21155, D5E69_22090.
  (R)-3-Hydroxybutanoyl-CoA => Crotonoyl-CoA. (R)-3-Hydroxybutanoyl-CoA <=> Crotonoyl-CoA + H2O (R03027, EC 4.2.1.55). Catalysed by 3-hydroxybutyryl-CoA dehydratase: D5E69_16260.
  Propanoyl-CoA => (S)-Methylmalonyl-CoA. ATP + Propanoyl-CoA + HCO3- <=> ADP + Orthophosphate + (S)-Methylmalonyl-CoA (R01859, EC 6.4.1.3). Catalysed by propionyl-CoA carboxylase beta subunit: D5E69_14025.
  (R)-Methylmalonyl-CoA <=> Succinyl-CoA (R00833, EC 5.4.99.2). Catalysed by methylmalonyl-CoA mutase: scpA (D5E69_14070), D5E69_14075.
  2-Phosphoglycolate => Glycolate. 2-Phosphoglycolate + H2O <=> Glycolate + Orthophosphate (R01334, EC 3.1.3.18). Catalysed by phosphoglycolate phosphatase: D5E69_01080.
  Glycolate + Oxygen <=> Glyoxylate + Hydrogen peroxide (R00475, EC 1.1.3.15). Catalysed by glycolate dehydrogenase FAD-linked subunit: D5E69_07320, D5E69_07055; glycolate dehydrogenase iron-sulfur subunit: D5E69_07050, D5E69_07325.
  Hydrogen peroxide => Oxygen. 2 Hydrogen peroxide <=> Oxygen + 2 H2O (R00009, EC 1.11.1.6). Catalysed by catalase: D5E69_07290, D5E69_17395.
  Glycine => L-Serine. 5,10-Methylenetetrahydrofolate + Glycine + H2O <=> Tetrahydrofolate + L-Serine (R00945, EC 2.1.2.1). Catalysed by glycine hydroxymethyltransferase: D5E69_20870.
  Hydroxypyruvate => D-Glycerate. D-Glycerate + NAD+ <=> Hydroxypyruvate + NADH + H+ (R01388, EC 1.1.1.26). Catalysed by glyoxylate reductase: D5E69_17640.
  Glycine => Ammonia. Glycine + Tetrahydrofolate + NAD+ <=> 5,10-Methylenetetrahydrofolate + Ammonia + CO2 + NADH + H+ (R01221, EC 1.4.1.27). Catalysed by glycine cleavage system P protein (glycine dehydrogenase) subunit 1: D5E69_14570; glycine cleavage system P protein (glycine dehydrogenase) subunit 2: D5E69_14565; dihydrolipoyl dehydrogenase: D5E69_02605, lpdA (D5E69_09340); glycine cleavage system T protein (aminomethyltransferase): gcvT (D5E69_14575); glycine cleavage system H protein: gcvH (D5E69_17805).
  L-Glutamate => L-threo-3-Methylaspartate. L-threo-3-Methylaspartate <=> L-Glutamate (R00262, EC 5.4.99.1). Catalysed by methylaspartate mutase sigma subunit: D5E69_05120; methylaspartate mutase epsilon subunit: D5E69_05125.
  Glycolaldehyde <=> Glycolate. Glycolaldehyde + NAD+ + H2O <=> Glycolate + NADH + H+ (R01333, EC 1.2.1.21). Catalysed by lactaldehyde dehydrogenase / glycolaldehyde dehydrogenase: aldA (D5E69_02935).
  Glycolate => Glyoxylate. Glycolate + Acceptor <=> Glyoxylate + Reduced acceptor (R00476, EC 1.1.99.14). Catalysed by glycolate dehydrogenase FAD-linked subunit: D5E69_07320, D5E69_07055; glycolate dehydrogenase iron-sulfur subunit: D5E69_07050, D5E69_07325.
  Glycolate <=> Glyoxylate. Glycolate + NAD+ <=> Glyoxylate + NADH + H+ (R00717, EC 1.1.1.26). Catalysed by glyoxylate reductase: D5E69_17640.
  L-Glutamate => L-Glutamine. ATP + L-Glutamate + Ammonia <=> ADP + Orthophosphate + L-Glutamine (R00253, EC 6.3.1.2). Catalysed by glutamine synthetase: glnA (D5E69_10725).
  D-Glycerate <=> 2-Hydroxy-3-oxopropanoate. D-Glycerate + NAD+ <=> 2-Hydroxy-3-oxopropanoate + NADH + H+ (R01745, EC 1.1.1.60). Catalysed by 2-hydroxy-3-oxopropionate reductase: D5E69_19910.
  D-Glycerate <=> 2-Hydroxy-3-oxopropanoate. D-Glycerate + NADP+ <=> 2-Hydroxy-3-oxopropanoate + NADPH + H+ (R01747, EC 1.1.1.60). Catalysed by 2-hydroxy-3-oxopropionate reductase: D5E69_19910.
  D-Glycerate => 2-Phospho-D-glycerate. D-Glycerate + ATP <=> 2-Phospho-D-glycerate + ADP (R08572, EC 2.7.1.165). Catalysed by glycerate 2-kinase: D5E69_18265.
  Acetate => Acetyl-CoA. ATP + Acetate + CoA <=> AMP + Diphosphate + Acetyl-CoA (R00235, EC 6.2.1.1). Catalysed by acetyl-CoA synthetase: D5E69_16445, acsA (D5E69_16525).
  4-Hydroxy-2-oxoglutarate <=> Pyruvate + Glyoxylate (R00470, EC 4.1.3.42). Catalysed by 2-dehydro-3-deoxyphosphogluconate aldolase / (4S)-4-hydroxy-2-oxoglutarate aldolase: eda (D5E69_01250), eda (D5E69_11275).
  N-Formylderivatives => Formate. L-Formylkynurenine + H2O <=> Formate + L-Kynurenine (R01959, EC 3.5.1.9). Catalysed by arylformamidase: D5E69_14005.
  meso-Tartaric acid <=> 2-Hydroxy-3-oxosuccinate. meso-Tartaric acid + NAD+ <=> 2-Hydroxy-3-oxosuccinate + NADH + H+ (R02545, EC 1.1.1.93). Catalysed by tartrate dehydrogenase/decarboxylase / D-malate dehydrogenase: D5E69_18170, D5E69_19935.
  (R,R)-Tartaric acid <=> 2-Hydroxy-3-oxosuccinate. (R,R)-Tartaric acid + NAD+ <=> 2-Hydroxy-3-oxosuccinate + NADH + H+ (R06180, EC 1.1.1.93). Catalysed by tartrate dehydrogenase/decarboxylase / D-malate dehydrogenase: D5E69_18170, D5E69_19935.

## Compounds on the reference map, across all species
Oxygen; CO2; Ammonia; Pyruvate; Acetyl-CoA; L-Glutamate; 2-Oxoglutarate; Hydrogen peroxide; Acetate; Oxaloacetate; Glycine; Succinate; Glyoxylate; Formate; L-Glutamine; L-Serine; Succinyl-CoA; Propanoyl-CoA; Glycerone phosphate; Butanoyl-CoA; (S)-Malate; Citrate; Glycolate; Hydroxypyruvate; 3-Phospho-D-glycerate; Oxalate; D-Glycerate; Glycolaldehyde; Isocitrate; Oxalyl-CoA; Acetoacetyl-CoA; cis-Aconitate; meso-Tartaric acid; 2-Phospho-D-glycerate; (S)-Methylmalonyl-CoA; Formyl-CoA; Crotonoyl-CoA; Pentanoyl-CoA; (R,R)-Tartaric acid; Dihydroxyfumarate; 2-Phosphoglycolate; 4-Hydroxy-2-oxoglutarate; 2-Hydroxy-3-oxopropanoate; D-Ribulose 1,5-bisphosphate; (R)-Methylmalonyl-CoA; Ethylene glycol; Mesaconate; 3-Ethylmalate; 3-Oxalomalate; 3-Propylmalate; Formyl phosphate; 2-Hydroxy-3-oxoadipate; 2-Hydroxy-3-oxosuccinate; trans-2,3-Epoxysuccinate; (R)-3-Hydroxybutanoyl-CoA; L-threo-3-Methylaspartate; L-Malyl-CoA; L-erythro-3-Methylmalyl-CoA; 2-Methylfumaryl-CoA; N-Formylderivatives; (2S)-Ethylmalonyl-CoA; (2S)-Methylsuccinyl-CoA; (2R)-Ethylmalonyl-CoA; D-Ribulose 1-phosphate

This pathway is Glyoxylate and dicarboxylate metabolism - Rossellomorea marisflavi.
KEGG pathway rmf00630
Class: Metabolism > Carbohydrate metabolism

## Modules complete in this genome
  Glyoxylate cycle (M00012)
  Glycine cleavage system (M00621)

## Related pathways
  Glycolysis / Gluconeogenesis; Citrate cycle (TCA cycle); Pentose phosphate pathway; Fatty acid degradation; Purine metabolism; Alanine, aspartate and glutamate metabolism; Glycine, serine and threonine metabolism; Pyruvate metabolism; Carbon fixation by Calvin cycle; Vitamin B6 metabolism; Nitrogen metabolism
